Thiamine diphosphate biosynthesis in Frigidibacter albus

Class: Cofactor biosynthesis. Proteins placed by automatic annotation (unreviewed entries).

Sub-pathway: thiamine phosphate from 4-amino-2-methyl-5-diphosphomethylpyrimidine and 4-methyl-5-(2-phosphoethyl)-thiazole
Step 1 of 1: thiamine phosphate synthase (EC 2.5.1.3). Genes: GS660_00795 (A0A6L8VBE3)
  2-[(2R,5Z)-2-carboxy-4-methylthiazol-5(2H)-ylidene]ethyl phosphate + 4-amino-2-methyl-5-(diphosphooxymethyl)pyrimidine + 2 H(+) = thiamine phosphate + CO2 + diphosphate [RHEA:47844]
  4-methyl-5-(2-phosphooxyethyl)-thiazole + 4-amino-2-methyl-5-(diphosphooxymethyl)pyrimidine + H(+) = thiamine phosphate + diphosphate [RHEA:22328]
  2-(2-carboxy-4-methylthiazol-5-yl)ethyl phosphate + 4-amino-2-methyl-5-(diphosphooxymethyl)pyrimidine + 2 H(+) = thiamine phosphate + CO2 + diphosphate [RHEA:47848]

Not placed at a step:
Member: thiazole synthase (EC 2.8.1.10). Genes: thiG (GS660_00800, A0A6L8VE66)
  [ThiS sulfur-carrier protein]-C-terminal-Gly-aminoethanethioate + 2-iminoacetate + 1-deoxy-D-xylulose 5-phosphate = [ThiS sulfur-carrier protein]-C-terminal Gly-Gly + 2-[(2R,5Z)-2-carboxy-4-methylthiazol-5(2H)-ylidene]ethyl phosphate + 2 H2O + H(+) [RHEA:26297]
Other members. Genes: thiD (GS660_00815, A0A6L8VDD5)
